Organism: Triticum aestivum
Source: MapMan bin assignment (PLAZA 5.0)

Genes assigned to this bin (11):
- LOC123113228 (protein LOL3)
- LOC100125715 (protein LSD1)
- LOC123119416 (protein LOL2)
- LOC123102232 (protein LOL2)
- LOC123135520 (protein LSD1)
- LOC123058397 (protein LSD1)
- LOC123122737 (protein LOL3)
- LOC123151028 (protein LOL4)
- LOC542922 (protein LOL2)
- LOC123104928 (protein LOL3)
- LOC123171118 (protein LOL4-like)

MapMan bin: Multi-process regulation > Programmed Cell Death (PCD) system > PCD regulatory protein (LSD/LOL)
Identifier: 27.2.1
Parent bin: Multi-process regulation > Programmed Cell Death (PCD) system
